EMBL GEMs Leifsonia aquatica ATCC 14665: Membrane Lipid Metabolism
Organism: Leifsonia aquatica ATCC 14665
47 reactions and 14 genes.
The model file names no subsystems; reactions are grouped by the subsystem or pathway that their identifiers have in BiGG, VMH, KEGG or MetaCyc, so a group may be only a fragment of its pathway.

1. Acyl-CoA dehydrogenase (octanoyl-CoA) (ACOAD3f), EC 1.3.99.3
   FAD + Octanoyl-CoA (n-C8:0CoA) <=> FADH2 + Trans-Oct-2-enoyl-CoA  (cytosol)

2. 3-hydroxyacyl-CoA dehydratase (3-hydroxyoctanoyl-CoA) (ECOAH3), EC 4.2.1.74
   (S)-3-Hydroxyoctanoyl-CoA <=> H2O + Trans-Oct-2-enoyl-CoA  (cytosol)
   Genes: WP_021764478.1 or WP_039922867.1

3. Acyl-CoA dehydrogenase (dodecanoyl-CoA) (ACOAD5f), EC 1.3.99.3
   Dodecanoyl-CoA (n-C12:0CoA) + FAD => Trans-Dodec-2-enoyl-CoA + FADH2  (cytosol)

4. 3-hydroxyacyl-CoA dehydratase (3-hydroxydodecanoyl-CoA) (ECOAH5), EC 4.2.1.74
   (S)-3-Hydroxydodecanoyl-CoA <=> Trans-Dodec-2-enoyl-CoA + H2O  (cytosol)
   Genes: WP_021764478.1 or WP_039922867.1

5. Acyl-CoA dehydrogenase (tetradecanoyl-CoA) (ACOAD6f), EC 1.3.99.3
   FAD + Tetradecanoyl-CoA (n-C14:0CoA) <=> FADH2 + Trans-Tetradec-2-enoyl-CoA  (cytosol)

6. 3-cis-2-trans-enoyl-CoA isomerase (CTECOAI6), EC 5.3.3.8
   Tetradecenoyl-CoA (n-C14:1CoA) <=> Trans-Tetradec-2-enoyl-CoA  (cytosol)
   Genes: WP_039922867.1

7. 3-hydroxyacyl-CoA dehydratase (3-hydroxytetradecanoyl-CoA) (ECOAH6), EC 4.2.1.74
   (S)-3-Hydroxytetradecanoyl-CoA <=> H2O + Trans-Tetradec-2-enoyl-CoA  (cytosol)
   Genes: WP_021764478.1 or WP_039922867.1

8. 3-cis-2-trans-enoyl-CoA isomerase (CTECOAI7), EC 5.3.3.8
   Hexadecenoyl-CoA (n-C16:1CoA) <=> Trans-Hexadec-2-enoyl-CoA  (cytosol)
   Genes: WP_039922867.1

9. Acyl-CoA dehydrogenase (hexadecanoyl-CoA) (ACOAD7f), EC 1.3.99.3
   FAD + Palmitoyl-CoA (n-C16:0CoA) <=> FADH2 + Trans-Hexadec-2-enoyl-CoA  (cytosol)

10. 3-hydroxyacyl-CoA dehydratase (3-hydroxyhexadecanoyl-CoA) (ECOAH7), EC 4.2.1.74
   (S)-3-Hydroxyhexadecanoyl-CoA <=> H2O + Trans-Hexadec-2-enoyl-CoA  (cytosol)
   Genes: WP_021764478.1 or WP_039922867.1

11. 3-cis-2-trans-enoyl-CoA isomerase (CTECOAI8), EC 5.3.3.8
   Octadecenoyl-CoA (n-C18:1CoA) <=> Trans-Octadec-2-enoyl-CoA  (cytosol)
   Genes: WP_039922867.1

12. 3-hydroxyacyl-CoA dehydratase (3-hydroxyoctadecanoyl-CoA) (ECOAH8), EC 4.2.1.134
   (S)-3-Hydroxyoctadecanoyl-CoA <=> H2O + Trans-Octadec-2-enoyl-CoA  (cytosol)
   Genes: WP_021764478.1 or WP_039922867.1

13. Acetyl-CoA C-acetyltransferase (ACACT1r), EC 2.3.1.9
   2 Acetyl-CoA <=> Acetoacetyl-CoA + CoA  (cytosol)
   Genes: WP_021761222.1 or WP_021764479.1 or WP_021765058.1 or WP_039924223.1

14. 3-hydroxyacyl-CoA dehydrogenase (acetoacetyl-CoA) (HACD1), EC 1.1.1.35
   Acetoacetyl-CoA + H+ + NADH <=> (S)-3-Hydroxybutanoyl-CoA + NAD+  (cytosol)
   Genes: WP_021762081.1 or WP_021764478.1

15. 3-hydroxyacyl-CoA dehydratase (3-hydroxybutanoyl-CoA) (ECOAH1), EC 4.2.1.55
   (S)-3-Hydroxybutanoyl-CoA <=> Crotonoyl-CoA + H2O  (cytosol)
   Genes: WP_021764478.1 or WP_039922867.1

16. 3-hydroxyacyl-CoA dehydrogenase (acetoacetyl-CoA) (HACD1i), EC 1.1.1.35
   (S)-3-Hydroxybutanoyl-CoA + NAD+ => Acetoacetyl-CoA + H+ + NADH  (cytosol)
   Genes: WP_021763875.1 or WP_021764478.1

17. 3-ketoacyl-CoA thiolase (KAT1), EC 2.3.1.9
   Acetoacetyl-CoA + CoA => 2 Acetyl-CoA  (cytosol)
   Genes: WP_021764479.1

18. Acetyl-CoA C-acyltransferase (butanoyl-CoA) (r) (ACACT2r), EC 2.3.1.9
   Acetyl-CoA + Butanoyl-CoA <=> 3-Oxohexanoyl-CoA + CoA  (cytosol)
   Genes: WP_021764479.1 or WP_021765058.1

19. 3-hydroxyacyl-CoA dehydrogenase (3-oxohexanoyl-CoA) (HACD2), EC 1.1.1.35
   3-Oxohexanoyl-CoA + H+ + NADH <=> (S)-3-Hydroxyhexanoyl-CoA + NAD+  (cytosol)
   Genes: WP_021762081.1 or WP_021764478.1

20. 3-hydroxyacyl-CoA dehydratase (3-hydroxyhexanoyl-CoA) (ECOAH2), EC 4.2.1.74
   (S)-3-Hydroxyhexanoyl-CoA <=> H2O + Trans-Hex-2-enoyl-CoA  (cytosol)
   Genes: WP_021764478.1 or WP_039922867.1

21. 3-hydroxyacyl-CoA dehydrogenase (3-oxohexanoyl-CoA) (HACD2i), EC 1.1.1.35
   (S)-3-Hydroxyhexanoyl-CoA + NAD+ => 3-Oxohexanoyl-CoA + H+ + NADH  (cytosol)
   Genes: WP_021763875.1 or WP_021764478.1

22. Acetyl-CoA C-acyltransferase (hexanoyl-CoA) (r) (ACACT3r), EC 2.3.1.9
   Acetyl-CoA + Hexanoyl-CoA (n-C6:0CoA) <=> 3-Oxooctanoyl-CoA + CoA  (cytosol)
   Genes: WP_021764479.1 or WP_021765058.1

23. 3-hydroxyacyl-CoA dehydrogenase (3-oxooctanoyl-CoA) (HACD3), EC 1.1.1.35
   3-Oxooctanoyl-CoA + H+ + NADH <=> (S)-3-Hydroxyoctanoyl-CoA + NAD+  (cytosol)
   Genes: WP_021762081.1 or WP_021764478.1

24. 3-hydroxyacyl-CoA dehydrogenase (3-oxooctanoyl-CoA) (HACD3i), EC 1.1.1.35
   (S)-3-Hydroxyoctanoyl-CoA + NAD+ => 3-Oxooctanoyl-CoA + H+ + NADH  (cytosol)
   Genes: WP_021763875.1 or WP_021764478.1

25. Acetyl-CoA C-acyltransferase (octanoyl-CoA) (r) (ACACT4r), EC 2.3.1.9
   Acetyl-CoA + Octanoyl-CoA (n-C8:0CoA) <=> 3-Oxodecanoyl-CoA + CoA  (cytosol)
   Genes: WP_021764479.1 or WP_021765058.1

26. 3-hydroxyacyl-CoA dehydrogenase (3-oxodecanoyl-CoA) (HACD4), EC 1.1.1.35
   3-Oxodecanoyl-CoA + H+ + NADH <=> (S)-3-Hydroxydecanoyl-CoA + NAD+  (cytosol)
   Genes: WP_021762081.1 or WP_021764478.1

27. 3-hydroxyacyl-CoA dehydratase (3-hydroxydecanoyl-CoA) (ECOAH4), EC 4.2.1.74
   (S)-3-Hydroxydecanoyl-CoA <=> Trans-Dec-2-enoyl-CoA + H2O  (cytosol)
   Genes: WP_021764478.1 or WP_039922867.1

28. 3-hydroxyacyl-CoA dehydrogenase (3-oxodecanoyl-CoA) (HACD4i), EC 1.1.1.35
   (S)-3-Hydroxydecanoyl-CoA + NAD+ => 3-Oxodecanoyl-CoA + H+ + NADH  (cytosol)
   Genes: WP_021763875.1 or WP_021764478.1

29. Acetyl-CoA C-acyltransferase (dodecanoyl-CoA) (r) (ACACT6r), EC 2.3.1.9
   Acetyl-CoA + Dodecanoyl-CoA (n-C12:0CoA) <=> 3-Oxotetradecanoyl-CoA + CoA  (cytosol)
   Genes: WP_021764479.1 or WP_021765058.1

30. 3-hydroxyacyl-CoA dehydrogenase (3-oxotetradecanoyl-CoA) (HACD6), EC 1.1.1.35
   3-Oxotetradecanoyl-CoA + H+ + NADH <=> (S)-3-Hydroxytetradecanoyl-CoA + NAD+  (cytosol)
   Genes: WP_021762081.1 or WP_021764478.1

31. 3-hydroxyacyl-CoA dehydrogenase (3-oxotetradecanoyl-CoA) (HACD6i), EC 1.1.1.35
   (S)-3-Hydroxytetradecanoyl-CoA + NAD+ => 3-Oxotetradecanoyl-CoA + H+ + NADH  (cytosol)
   Genes: WP_021763875.1 or WP_021764478.1

32. Acetyl-CoA C-acyltransferase (tetradecanoyl-CoA) (r) (ACACT7r), EC 2.3.1.9
   Acetyl-CoA + Tetradecanoyl-CoA (n-C14:0CoA) <=> 3-Oxohexadecanoyl-CoA + CoA  (cytosol)
   Genes: WP_021764479.1 or WP_021765058.1

33. 3-hydroxyacyl-CoA dehydrogenase (3-oxohexadecanoyl-CoA) (HACD7), EC 1.1.1.35
   3-Oxohexadecanoyl-CoA + H+ + NADH <=> (S)-3-Hydroxyhexadecanoyl-CoA + NAD+  (cytosol)
   Genes: WP_021762081.1 or WP_021764478.1

34. 3-hydroxyacyl-CoA dehydrogenase (3-oxohexadecanoyl-CoA) (HACD7i), EC 1.1.1.35
   (S)-3-Hydroxyhexadecanoyl-CoA + NAD+ => 3-Oxohexadecanoyl-CoA + H+ + NADH  (cytosol)
   Genes: WP_021763875.1 or WP_021764478.1

35. Acetyl-CoA acyltransferase (hexadecanoyl-CoA), (r) (ACACT8r)
   3-Oxooctadecanoyl-CoA + CoA <=> Acetyl-CoA + Palmitoyl-CoA (n-C16:0CoA)  (cytosol)
   Genes: WP_021764479.1 or WP_021765058.1

36. Acetyl-CoA carboxylase (ACCOAC), EC 6.4.1.2
   Acetyl-CoA + ATP + Bicarbonate => ADP + H+ + Malonyl-CoA + Phosphate  (cytosol)

37. Malonyl-CoA-ACP transacylase (MCOATA), EC 2.3.1.86
   Acyl carrier protein + Malonyl-CoA <=> CoA + Malonyl-[acyl-carrier protein]  (cytosol)
   Genes: WP_021765215.1

38. Beta-ketoacyl-ACP synthase (KAS14), EC 2.3.1.86
   Acetyl-ACP + H+ + Malonyl-[acyl-carrier protein] => Acyl carrier protein + Acetoacetyl-ACP + CO2  (cytosol)
   Genes: WP_021765218.1 or (WP_021765218.1 and WP_039923790.1)

39. Acetyl-CoA ACP transacylase (ACOATA), EC 2.3.1.86
   Acyl carrier protein + Acetyl-CoA <=> Acetyl-ACP + CoA  (cytosol)
   Genes: WP_021765218.1 or WP_039923790.1

40. Beta-ketoacyl-ACP synthase (2) (KAS15), EC 2.3.1.180
   Acetyl-CoA + H+ + Malonyl-[acyl-carrier protein] => Acetoacetyl-ACP + CO2 + CoA  (cytosol)
   Genes: WP_021765218.1 or (WP_021765218.1 and WP_039923790.1)

41. 3-hydroxy-myristoyl-ACP synthesis (KAS16)
   Dodecanoyl-ACP (n-C12:0ACP) + 2 H+ + Malonyl-[acyl-carrier protein] + NADPH => (R)-3-Hydroxytetradecanoyl-[acyl-carrier protein] + Acyl carrier protein + CO2 + NADP+  (cytosol)
   Genes: (WP_021762128.1 and WP_021765218.1) or (WP_021764340.1 and WP_021765218.1 and WP_039923790.1) or (WP_021765218.1 and WP_039923790.1 and WP_081703989.1)

42. Malonyl-ACP decarboxylase (MACPD), EC 4.1.1.87
   H+ + Malonyl-[acyl-carrier protein] => Acetyl-ACP + CO2  (cytosol)
   Genes: WP_021765218.1

43. Acetyl-CoA C-acyltransferase (decanoyl-CoA) (r) (ACACT5r), EC 2.3.1.9
   3-Oxododecanoyl-CoA + CoA => Acetyl-CoA + Decanoyl-CoA (n-C10:0CoA)  (cytosol)
   Genes: WP_021764479.1 or WP_021765058.1

44. 3-hydroxyacyl-CoA dehydrogenase (3-oxododecanoyl-CoA) (HACD5), EC 1.1.1.35
   3-Oxododecanoyl-CoA + H+ + NADH <=> (S)-3-Hydroxydodecanoyl-CoA + NAD+  (cytosol)
   Genes: WP_021762081.1 or WP_021764478.1

45. 3-hydroxyacyl-CoA dehydrogenase (3-oxododecanoyl-CoA) (HACD5i), EC 1.1.1.35
   (S)-3-Hydroxydodecanoyl-CoA + NAD+ => 3-Oxododecanoyl-CoA + H+ + NADH  (cytosol)
   Genes: WP_021763875.1 or WP_021764478.1

46. 3-hydroxyacyl-CoA dehydrogenase (3-oxooctadecanoyl-CoA), peroxisomal (HACD8), EC 1.1.1.35
   3-Oxooctadecanoyl-CoA + H+ + NADH <=> (S)-3-Hydroxyoctadecanoyl-CoA + NAD+  (cytosol)
   Genes: WP_021762081.1 or WP_021764478.1

47. 3-hydroxyacyl-CoA dehydrogenase (3-oxooctadecanoyl-CoA) (HACD8i), EC 1.1.1.35
   (S)-3-Hydroxyoctadecanoyl-CoA + NAD+ => 3-Oxooctadecanoyl-CoA + H+ + NADH  (cytosol)
   Genes: WP_021764478.1